ADP-L-glycero-beta-D-manno-heptose biosynthesis in Photobacterium ganghwense

Class: Nucleotide-sugar biosynthesis. Proteins placed by automatic annotation (unreviewed entries).

Sub-pathway: ADP-L-glycero-beta-D-manno-heptose from D-glycero-beta-D-manno-heptose 7-phosphate
Step 1 of 4: D-glycero-beta-D-manno-heptose-7-phosphate kinase (EC 2.7.1.167); D-glycero-beta-D-manno-heptose 1-phosphate adenylyltransferase (EC 2.7.7.70). Genes: hldE (ABT57_03030, A0A0J1KA89)
  D-glycero-beta-D-manno-heptose 7-phosphate + ATP = D-glycero-beta-D-manno-heptose 1,7-bisphosphate + ADP + H(+) [RHEA:27473]
  D-glycero-beta-D-manno-heptose 1-phosphate + ATP + H(+) = ADP-D-glycero-beta-D-manno-heptose + diphosphate [RHEA:27465]
Step 4 of 4: ADP-glyceromanno-heptose 6-epimerase (EC 5.1.3.20). Genes: hldD (ABT57_20935, A0A0J1H1K5)
  ADP-D-glycero-beta-D-manno-heptose = ADP-L-glycero-beta-D-manno-heptose [RHEA:17577]
